# Lipid metabolism > fatty acid metabolism > fatty acid transport > fatty acid transporter (ABCA)

Organism: Arabidopsis thaliana
Source: MapMan bin assignment (MapMan store resource 532)

Genes assigned to this bin (3):
- ABCA11 (ABC2 homolog 15)
- ABCA9 (ABC2 homolog 11)
- ABCA2 (ATP-binding cassette A2)

Identifier: 5.1.8.3
Parent bin: Lipid metabolism > fatty acid metabolism > fatty acid transport
